Butanoate metabolism in unclassified Clostridiales 5 (metagenomic species pangenome msp_0356)
Subsystem of Gut microbiome atlas model msp_0356, a genome-scale metabolic model of unclassified Clostridiales 5 (metagenomic species pangenome msp_0356). It holds 11 reactions.
The model file names no subsystems; reactions are grouped by the subsystem or pathway that their identifiers have in BiGG, VMH, KEGG or MetaCyc, so a group may be only a fragment of its pathway.

1. butyraldehyde:NAD+ oxidoreductase (CoA-acetylating), EC 1.2.1.10, 1.2.1.57
   NAD + CoA + Butanal -> NADH + H+ + Butyryl-CoA  (cytosol)

2. Butanoyl-CoA:orthophosphate butanoyltransferase, EC 2.3.1.19
   Phosphate + H+ + Butyryl-CoA <-> CoA + Butanoylphosphate  (cytosol)

3. ATP:butyrate 1-phosphotransferase, EC 2.7.2.7
   ADP + Butanoylphosphate -> ATP + H+ + Butyrate  (cytosol)

4. 4-Hydroxybutanoate:NAD+ oxidoreductase, EC 1.1.1.61
   NADH + H+ + 4-Oxobutanoate -> NAD + 4-Hydroxybutanoate  (cytosol)

5. acetyl-CoA: 4-hydroxybutanoate CoA transferase, EC 2.8.3.-
   Acetyl-CoA + 4-Hydroxybutanoate <-> Acetate + 4-Hydroxybutyryl-CoA  (cytosol)

6. 4-hydroxybutyryl-CoA dehydratase, EC 4.2.1.120
   4-Hydroxybutyryl-CoA <-> H2O + 3-Butenoyl-CoA  (cytosol)

7. Vinylacetyl-CoA delta3-delta2-isomerase, EC 5.3.3.3
   3-Butenoyl-CoA <-> Crotonyl-CoA  (cytosol)

8. Acetoin:NAD+ oxidoreductase, EC 1.1.1.5, 1.1.1.4
   NADH + H+ + DTYL -> NAD + ACTN  (cytosol)

9. (S,S)-Butane-2,3-diol:NAD+ oxidoreductase, EC 1.1.1.76
   NADH + H+ + ACTN -> NAD + (S,S)-2,3-Butanediol  (cytosol)

10. rxn02527, EC 1.1.1.-
   NADH + H+ + Butanal -> NAD + n-Butanol  (cytosol)

11. rxn02528, EC 1.1.1.-
   NADPH + H+ + Butanal <-> NADP + n-Butanol  (cytosol)